Pathway: Phenylalanine metabolism - Staphylococcus aureus subsp. aureus Newman
KEGG pathway sae00360
Organism: Staphylococcus aureus subsp. aureus Newman (Prokaryotes > Bacteria > Bacilli > Staphylococcus)
Derived from the reference map by orthology, which does not show that the pathway is active here.
Class: Metabolism > Amino acid metabolism

Reactions:
- Phenylpyruvate <=> L-Phenylalanine. L-Phenylalanine + 2-Oxoglutarate <=> Phenylpyruvate + L-Glutamate (R00694, EC 2.6.1.9). Catalysed by histidinol-phosphate aminotransferase: hisC (NWMN_0692), hisC (NWMN_2575).
- D-Phenylalanine <=> Phenylpyruvate. D-Phenylalanine + 2-Oxoglutarate <=> Phenylpyruvate + D-Glutamate (R01582, EC 2.6.1.21). Catalysed by D-alanine transaminase: NWMN_1643.
